Fatty Acid Degradation in Xanthomonas sacchari R1
Subsystem of EMBL GEMs Xanthomonas sacchari R1, a genome-scale metabolic model of Xanthomonas sacchari R1. It holds 3 reactions and 3 genes.
The model file names no subsystems; reactions are grouped by the subsystem or pathway that their identifiers have in BiGG, VMH, KEGG or MetaCyc, so a group may be only a fragment of its pathway.

1. Acyl-CoA dehydrogenase (butanoyl-CoA), EC 1.3.99.2
   Crotonoyl-CoA + H+ + NADH -> Butanoyl-CoA + NAD+  (cytosol)
   Genes: WP_017907602.1

2. Acyl-CoA dehydrogenase (hexanoyl-CoA), EC 1.3.1.44
   H+ + Trans-Hex-2-enoyl-CoA + NADH -> Hexanoyl-CoA (n-C6:0CoA) + NAD+  (cytosol)
   Genes: WP_017907602.1 or WP_043091863.1

3. Fatty acid  CoA ligase  tetradecanoate
   ATP + CoA + Tetradecanoate (n-C14:0) -> AMP + Diphosphate + Tetradecanoyl-CoA (n-C14:0CoA)  (cytosol)
   Genes: WP_082028840.1

Genes: WP_017907602.1, WP_043091863.1, WP_082028840.1